A KEGG organism pathway
Organism: Cucurbita moschata (crookneck pumpkin) (Eukaryotes > Plants > Eudicots > Cucumber family)
The steps and any description are KEGG's general ones. This genome's genes are matched to them by orthology.

## Reactions
- Cadaverine => 5-Aminopentanal. Cadaverine + H2O + Oxygen <=> 5-Aminopentanal + Ammonia + Hydrogen peroxide (R06740, EC 1.4.3.21). Catalysed by primary-amine oxidase: 111429999, 111436910, 111437912, 111459514, 111460085, 111460086.
- Phenylpyruvate => Phenyllactate. Phenyllactate + NAD+ <=> Phenylpyruvate + NADH + H+ (R01370, EC 1.1.1.237). Catalysed by hydroxyphenylpyruvate reductase: 111456204.
- Phenylpyruvate => Phenyllactate. Phenyllactate + NADP+ <=> Phenylpyruvate + NADPH + H+ (R01371, EC 1.1.1.237). Catalysed by hydroxyphenylpyruvate reductase: 111456204.
- L-Phenylalanine <=> Phenylpyruvate. L-Phenylalanine + 2-Oxoglutarate <=> Phenylpyruvate + L-Glutamate (R00694, EC 2.6.1.1, 2.6.1.5, 2.6.1.9). Catalysed by aspartate aminotransferase, chloroplastic: 111454435, 111462770; tyrosine aminotransferase: 111446697, 111451024, 111451743, 111451744, 111451745; histidinol-phosphate aminotransferase: 111439036, 111439116; aspartate aminotransferase, cytoplasmic: 111443035, 111446306; aspartate aminotransferase, mitochondrial: 111437139, 111453864, 111454891; bifunctional aspartate aminotransferase and glutamate/aspartate-prephenate aminotransferase: 111447760.
- N-Methylputrescine => 1-Methylpyrrolinium. N-Methylputrescine + Oxygen + H+ <=> 1-Methylpyrrolinium + Hydrogen peroxide + Ammonia (R04027, EC 1.4.3.21). Catalysed by primary-amine oxidase: 111429999, 111436910, 111437912, 111459514, 111460085, 111460086.

This pathway is Tropane, piperidine and pyridine alkaloid biosynthesis - Cucurbita moschata (crookneck pumpkin).
KEGG pathway cmos00960
Class: Metabolism > Biosynthesis of other secondary metabolites
